Organism: Desulfomarina profundi. Proteins placed by automatic annotation (unreviewed entries).

Member: tRNA-guanosine(34) preQ1 transglycosylase (EC 2.4.2.29). Genes: tgt-2 (DGMP_28840, A0A8D5FKD5)
  7-aminomethyl-7-carbaguanine + guanosine(34) in tRNA = 7-aminomethyl-7-carbaguanosine(34) in tRNA + guanine [RHEA:24104]
Member: S-adenosylmethionine:tRNA ribosyltransferase-isomerase (EC 2.4.99.17). Genes: queA (DGMP_05990, A0A8D5FR67)
  7-aminomethyl-7-carbaguanosine(34) in tRNA + S-adenosyl-L-methionine = epoxyqueuosine(34) in tRNA + adenine + L-methionine + 2 H(+) [RHEA:32155]
Member: epoxyqueuosine reductase (EC 1.17.99.6). Genes: queH (DGMP_34220, A0A8D5FQU3)
  epoxyqueuosine(34) in tRNA + AH2 = queuosine(34) in tRNA + A + H2O [RHEA:32159]

Pathway: tRNA-queuosine biosynthesis (trna modification) in Desulfomarina profundi.
